Organism: Cellulomonas composti. Proteins placed by automatic annotation (unreviewed entries).

Sub-pathway: UMP from uracil
Step 1 of 1: uracil phosphoribosyltransferase (EC 2.4.2.9). Genes: upp (CCO02nite_06470, A0A511J8E2)
  UMP + diphosphate = 5-phospho-alpha-D-ribose 1-diphosphate + uracil [RHEA:13017]

Pathway: UMP biosynthesis via salvage pathway (pyrimidine metabolism) in Cellulomonas composti.
